A KEGG organism pathway
Organism: Halomonas qinghailakensis (Prokaryotes > Bacteria > other Gammaproteobacteria > Halomonas)
Projected from a reference pathway through KEGG orthologs, so not all of it need apply to this organism.
Only part of this genome's gene assignments is listed here.

Interactions and regulation (reference wiring, genes placed by orthology)
* Key: -> activation, -| inhibition, => induced expression, =| repressed expression, --- binding, -+- dissociation, ..> indirect effect, -/- lost interaction, ... state change.
* Orthophosphate is linked to phoR (relation type not given)
* phoR -> phoB (phosphorylation)
* narL => narH; narI
* csrA => M0220_15245 [barA]
* M0220_15245 [barA] -> uvrY (phosphorylation)
* Copper is linked to M0220_09900 [cusS] (relation type not given)
* Nitrogen is linked to glnL (relation type not given)
* glnL -> glnG (phosphorylation)
* the complex of cheA + M0220_09060 [mcp] -> cheB (phosphorylation)
* cheB -| M0220_09060 [mcp] (demethylation)
* M0220_08650 [cheR] -> M0220_09060 [mcp] (methylation)

Genes
* narH (M0220_05775): nitrate reductase / nitrite oxidoreductase, beta subunit [K00371; EC 1.7.5.1, 1.7.99.-]
* narI (M0220_05765): nitrate reductase gamma subunit [K00374; EC 1.7.5.1, 1.7.99.-]
* ccoN (M0220_11090): cytochrome c oxidase cbb3-type subunit I [K00404; EC 7.1.1.9]
* ccoO (M0220_11085): cytochrome c oxidase cbb3-type subunit II [K00405]
* ccoP (M0220_11075): cytochrome c oxidase cbb3-type subunit III [K00406]
* petA (M0220_14780): ubiquinol-cytochrome c reductase iron-sulfur subunit [K00411; EC 7.1.1.8]
* cydB (M0220_09465): cytochrome bd ubiquinol oxidase subunit II [K00426; EC 7.1.1.7]
* cydB (M0220_16610): cytochrome bd ubiquinol oxidase subunit II [K00426; EC 7.1.1.7]
* M0220_08650: protein-glutamate O-methyltransferase CheR [K00575; EC 2.1.1.80]
* M0220_10555: [protein-PII] uridylyltransferase [K00990; EC 2.7.7.59]
* kdpA (M0220_00930): potassium-transporting ATPase potassium-binding subunit [K01546]
* kdpB (M0220_00925): potassium-transporting ATPase ATP-binding subunit [K01547; EC 7.2.2.6]
* kdpC (M0220_00920): potassium-transporting ATPase KdpC subunit [K01548]
* M0220_05000: short-chain fatty acid transporter [K02106]
* dnaA (M0220_07660): chromosomal replication initiator protein [K02313]
* flgM (M0220_07285): negative regulator of flagellin synthesis FlgM [K02398]
* flhC (M0220_07115): flagellar transcriptional activator FlhC [K02402]
* flhD (M0220_07120): flagellar transcriptional activator FlhD [K02403]
* M0220_09200: flagellin FliC [K02406]
* M0220_02940: MotA/TolQ/ExbB proton channel family protein [K02556]
* M0220_09060: methyl-accepting chemotaxis protein [K03406]
* cheA (M0220_07100): chemotaxis protein CheA [K03407; EC 2.7.13.3]
* cheB (M0220_08655): chemotaxis-specific protein-glutamate methyltransferase CheB [K03412; EC 3.1.1.61, 3.5.1.44]
* csrA (M0220_04100): carbon storage regulator [K03563]
* uraH (M0220_01100): 5-hydroxyisourate hydrolase [K07127; EC 3.5.2.17]
* uraH (M0220_09915): 5-hydroxyisourate hydrolase [K07127; EC 3.5.2.17]
* uraH (M0220_11170): 5-hydroxyisourate hydrolase [K07127; EC 3.5.2.17]
* msrP (M0220_03800): methionine sulfoxide reductase catalytic subunit [K07147; EC 1.8.-.-]
* msrP (M0220_17090): methionine sulfoxide reductase catalytic subunit [K07147; EC 1.8.-.-]
* phoR (M0220_08050): two-component system, OmpR family, phosphate regulon sensor histidine kinase PhoR [K07636; EC 2.7.13.3]
* M0220_04915: ATP-binding protein [K07639; EC 2.7.13.3]
* M0220_09900: heavy metal sensor histidine kinase [K07644; EC 2.7.13.3]
* phoB (M0220_08045): two-component system, OmpR family, phosphate regulon response regulator PhoB [K07657]
* M0220_15245: ATP-binding protein [K07678; EC 2.7.13.3]
* narL (M0220_05840): two-component system, NarL family, nitrate/nitrite response regulator NarL [K07684]
* uvrY (M0220_01775): two-component system, NarL family, invasion response regulator UvrY [K07689]
* glnL (M0220_06470): two-component system, NtrC family, nitrogen regulation sensor histidine kinase GlnL [K07708; EC 2.7.13.3]
* glnG (M0220_06465): two-component system, NtrC family, nitrogen regulation response regulator GlnG [K07712]
* nrfD (M0220_12575): tetrathionate reductase subunit C [K08359]
* M0220_15700: manganese transport system ATP-binding protein [K11603; EC 7.2.2.5]
* dctP (M0220_02430): TRAP transporter substrate-binding protein DctP [K11688]
* M0220_02975: TRAP transporter substrate-binding protein [K11688]
* M0220_03250: C4-dicarboxylate ABC transporter substrate-binding protein [K11688]
* M0220_08800: TRAP transporter substrate-binding protein [K11688]
* M0220_09320: TRAP transporter substrate-binding protein [K11688]
* M0220_09615: TRAP transporter substrate-binding protein [K11688]
* M0220_09750: TRAP transporter substrate-binding protein [K11688]
* M0220_01575: TRAP transporter small permease [K11689]
* M0220_02435: TRAP transporter small permease subunit [K11689]
* M0220_02970: TRAP transporter small permease [K11689]
* M0220_09745: TRAP transporter small permease [K11689]
* M0220_09310: TRAP transporter large permease [K11690]

The pathway described above: Two-component system - Halomonas qinghailakensis
KEGG pathway hqn02020
Class: Environmental Information Processing > Signal transduction
